EMBL GEMs Hymenobacter sedentarius DG5B: Lipopolysaccharide Biosynthesis / Recycling
Organism: Hymenobacter sedentarius DG5B
75 reactions and 28 genes.
The model file names no subsystems; reactions are grouped by the subsystem or pathway that their identifiers have in BiGG, VMH, KEGG or MetaCyc, so a group may be only a fragment of its pathway.

1. 3-deoxy -D-manno-octulosonic -acid 8-phosphate synthase, EC 2.5.1.55
   D-Arabinose 5-phosphate + H2O + Phosphoenolpyruvate → 3-Deoxy-D-manno-octulosonate 8-phosphate + Phosphate  (cytosol)
   Genes: WP_068193003.1

2. 3-deoxy-manno-octulosonate-8-phosphatase, EC 3.1.3.45
   H2O + 3-Deoxy-D-manno-octulosonate 8-phosphate → 3-Deoxy-D-manno-2-octulosonate + Phosphate  (cytosol)
   Genes: WP_068192008.1 or WP_068196499.1

3. 3-deoxy-manno-octulosonate cytidylyltransferase, EC 2.7.7.38
   CTP + 3-Deoxy-D-manno-2-octulosonate → CMP-3-deoxy-D-manno-octulosonate + Diphosphate  (cytosol)
   Genes: WP_068197068.1

4. 3-deoxy-D-manno-octulosonic acid transferase, EC 2.4.99.12
   CMP-3-deoxy-D-manno-octulosonate + 2,3,2'3'-Tetrakis(beta-hydroxymyristoyl)-D-glucosaminyl-1,6-beta-D-glucosamine 1,4'-bisphosphate → CMP + H+ + KDO-lipid IV(A)  (cytosol)
   Genes: WP_068194401.1

5. 3-deoxy-D-manno-octulosonic acid transferase, EC 2.4.99.13
   CMP-3-deoxy-D-manno-octulosonate + KDO-lipid IV(A) → CMP + H+ + KDO(2)-lipid IV(A)  (cytosol)
   Genes: WP_068194401.1

6. Endotoxin Synthesis (lauroyl transferase), EC 2.3.1.241
   Dodecanoyl-ACP (n-C12:0ACP) + KDO(2)-lipid IV(A) → Acyl carrier protein + KDO(2)-lipid IV(A) with laurate  (cytosol)

7. UDP-N-acetylglucosamine acyltransferase, EC 2.3.1.129
   (R)-3-Hydroxytetradecanoyl-[acyl-carrier protein] + UDP-N-acetyl-D-glucosamine ⇌ Acyl carrier protein + UDP-3-O-(3-hydroxytetradecanoyl)-N-acetylglucosamine  (cytosol)
   Genes: WP_068195256.1

8. UDP-2-N-acetylglucose-2,3-diamine acyltransferase
   (R)-3-Hydroxytetradecanoyl-[acyl-carrier protein] + UDP-2-N-acetylglucose-2,3-diamine ⇌ Acyl carrier protein + H+ + UDP-3-N-(3-hydroxytetradecanoyl)-2-N-acetylglucosediamine  (cytosol)
   Genes: WP_068195256.1

9. UDP-3-N-2-N-acetylglucosediamine deacetylase
   H2O + UDP-3-N-(3-hydroxytetradecanoyl)-2-N-acetylglucosediamine → Acetate + UDP-3-N-(3-hydroxytetradecanoyl)-glucose-2,3-diamine  (cytosol)

10. UDP-3-N-(3-hydroxymyristoyl)glucosediamine 2-N-acyltransferase
   (R)-3-Hydroxytetradecanoyl-[acyl-carrier protein] + UDP-3-N-(3-hydroxytetradecanoyl)-glucose-2,3-diamine → Acyl carrier protein + H+ + UDP-2,3-bis(3-hydroxytetradecanoyl)glucosediamine  (cytosol)
   Genes: WP_068195250.1

11. Lipid A disaccaride synthase (glucosediaminyl)
   2,3-Bis(3-hydroxytetradecanoyl)-beta-D-glucosediamine 1-phosphate + UDP-2,3-bis(3-hydroxytetradecanoyl)glucosediamine → H+ + UDP + Lipid A Disaccharide (glucosediaminyl)  (cytosol)
   Genes: WP_068193319.1

12. Tetraacyldisaccharide 4'kinase (glucosediaminyl)
   ATP + Lipid A Disaccharide (glucosediaminyl) → ADP + H+ + 2,3,2'3'-Tetrakis(beta-hydroxymyristoyl)-D-glucosaminyl-1,6-beta-D-glucosediaminyl 1,4'-bisphosphate  (cytosol)

13. 3-deoxy-D-manno-octulosonic acid transferase (glucosediaminyl)
   CMP-3-deoxy-D-manno-octulosonate + 2,3,2'3'-Tetrakis(beta-hydroxymyristoyl)-D-glucosaminyl-1,6-beta-D-glucosediaminyl 1,4'-bisphosphate → CMP + H+ + KDO-lipid IV(A) (glucosediaminyl)  (cytosol)
   Genes: WP_068194401.1

14. 3-deoxy-D-manno-octulosonic acid transferase (glucosediaminyl)
   CMP-3-deoxy-D-manno-octulosonate + KDO-lipid IV(A) (glucosediaminyl) → CMP + H+ + KDO(2)-lipid IV(A) (glucosediaminyl)  (cytosol)
   Genes: WP_068194401.1

15. Endotoxin Synthesis (lauroyl transferase) (glucosediaminyl)
   Dodecanoyl-ACP (n-C12:0ACP) + KDO(2)-lipid IV(A) (glucosediaminyl) → Acyl carrier protein + KDO(2)-lipid IV(A) with laurate (glucosediaminyl)  (cytosol)

16. Endotoxin Synthesis (myristoyl transferase) (glucosediaminyl)
   Myristoyl-ACP (n-C14:0ACP) + KDO(2)-lipid IV(A) with laurate (glucosediaminyl) → Acyl carrier protein + KDO(2)-lipid (A) (glucosediaminyl)  (cytosol)

17. Heptosyltransferase I (LPS core synthesis) (glucosediaminyl)
   ADP-L-glycero-D-manno-heptose + KDO(2)-lipid (A) (glucosediaminyl) → ADP + H+ + Heptosyl-kdo2-lipidA (glucosediaminyl)  (cytosol)
   Genes: WP_068192420.1

18. Heptosyltransferase II (LPS core synthesis) (glucosediaminyl)
   ADP-L-glycero-D-manno-heptose + Heptosyl-kdo2-lipidA (glucosediaminyl) → ADP + H+ + Heptosyl-heptosyl-kdo2-lipidA (glucosediaminyl)  (cytosol)
   Genes: WP_068192473.1

19. Glucosyltransferase (LPS core synthesis) (glucosediamine) (glucosyl-(1->4Hep1)-heptosyl-(1->3)-heptosyl-(1->5)-kdo2-lipidA)
   UDPglucose + Heptosyl-heptosyl-kdo2-lipidA (glucosediaminyl) → H+ + UDP + Glucosyl-heptosyl-heptosyl-kdo2-lipidA (glucosediamine)  (cytosol)
   Genes: WP_099092885.1

20. Heptosyltransferase (LPS core synthesis) (glucosediamine) (heptosyl-(1->3Hep2)-glucosyl-(1->4Hep1)-heptosyl-(1->3)-heptosyl-(1->5)-kdo2-lipidA)
   ADP-L-glycero-D-manno-heptose + Glucosyl-heptosyl-heptosyl-kdo2-lipidA (glucosediamine) → ADP + H+ + Heptosyl-glucosyl-heptosyl-heptosyl-kdo2-lipidA (glucosediamine)  (cytosol)

21. Geobacter metallireucens modelified lipid A transport via ABC system (periplasm)
   ATP [cytosol] + H2O [cytosol] + Heptosyl-glucosyl-heptosyl-heptosyl-kdo2-lipidA (glucosediamine) [cytosol] → ADP [cytosol] + H+ [cytosol] + Phosphate [cytosol] + Heptosyl-glucosyl-heptosyl-heptosyl-kdo2-lipidA (glucosediamine) [periplasm]
   Genes: WP_068189063.1

22. 4-amino-4-deoxy-L-arabinotransferase (LPS lipid A modification, periplasmic face of membrane))
   Undecaprenyl phosphate-4-amino-4-deoxy-L-arabinose + Heptosyl-glucosyl-heptosyl-heptosyl-kdo2-lipidA (glucosediamine) → Undecaprenyl phosphate + 4-Amino-4-deoxy-L-arabinose modified core oligosaccharide lipid A (G. metallireducens, variant 2)  (periplasm)
   Genes: WP_082685137.1

23. G. metallireducens core lipid A transport via ABC system (periplasm to extracellular)
   ATP [cytosol] + H2O [cytosol] + 4-Amino-4-deoxy-L-arabinose modified core oligosaccharide lipid A (G. metallireducens, variant 2) [periplasm] → ADP [cytosol] + H+ [cytosol] + Phosphate [cytosol] + 4-Amino-4-deoxy-L-arabinose modified core oligosaccharide lipid A (G. metallireducens, variant 2) [extracellular space]

24. Undecaprenyl phosphate transport (cytoplasm to periplasm)
   Undecaprenyl phosphate [periplasm] → Undecaprenyl phosphate [cytosol]

25. Undecaprenyl phosphate-L-Ara4FN transferase
   Undecaprenyl phosphate + Uridine 5''-diphospho-{beta}-4-deoxy-4-formamido-L-arabinose → Undecaprenyl phosphate-4-amino-4-formyl-L-arabinose + UDP  (cytosol)
   Genes: WP_068188495.1 or WP_068197816.1

26. Undecaprenyl phosphate-L-Ara4FN formylase
   H2O + Undecaprenyl phosphate-4-amino-4-formyl-L-arabinose → Formate + Undecaprenyl phosphate-4-amino-4-deoxy-L-arabinose  (cytosol)

27. Transport (cytoplasm to periplasm)
   Undecaprenyl phosphate-4-amino-4-deoxy-L-arabinose [cytosol] → Undecaprenyl phosphate-4-amino-4-deoxy-L-arabinose [periplasm]

28. 4-amino-4-deoxy-L-arabinotransferase (LPS lipid A modification, periplasmic face of membrane))
   Undecaprenyl phosphate-4-amino-4-deoxy-L-arabinose + Heptosyl-glucosyl-heptosyl-heptosyl-kdo2-lipidA → Undecaprenyl phosphate + 4-Amino-4-deoxy-L-arabinose modified core oligosaccharide lipid A (G. metallireducens, variant 1)  (periplasm)
   Genes: WP_082685137.1

29. G. metallireducens core lipid A transport via ABC system (periplasm to extracellular)
   ATP [cytosol] + H2O [cytosol] + 4-Amino-4-deoxy-L-arabinose modified core oligosaccharide lipid A (G. metallireducens, variant 1) [periplasm] → ADP [cytosol] + H+ [cytosol] + Phosphate [cytosol] + 4-Amino-4-deoxy-L-arabinose modified core oligosaccharide lipid A (G. metallireducens, variant 1) [extracellular space]

30. UDP-N-2,N-3-di-(3-hydroxyacyl)glucosediamine pyrophosphatase
   H2O + UDP-2,3-bis(3-hydroxytetradecanoyl)glucosediamine → 2 H+ + UMP + 2,3-Bis(3-hydroxytetradecanoyl)-beta-D-glucosediamine 1-phosphate  (cytosol)
   Genes: WP_099092920.1

31. UDP-3-O-acetylglucosamine deacetylase, EC 3.5.1.108
   H2O + UDP-3-O-(3-hydroxytetradecanoyl)-N-acetylglucosamine → Acetate + UDP-3-O-(3-hydroxytetradecanoyl)-D-glucosamine  (cytosol)
   Genes: WP_068195253.1

32. UDP-3-O-(3-hydroxymyristoyl)glucosamine acyltransferase, EC 2.3.1.191
   (R)-3-Hydroxytetradecanoyl-[acyl-carrier protein] + UDP-3-O-(3-hydroxytetradecanoyl)-D-glucosamine → Acyl carrier protein + H+ + UDP-2,3-bis(3-hydroxytetradecanoyl)glucosamine  (cytosol)
   Genes: WP_068195250.1

33. Lipid A disaccaride synthase, EC 2.4.1.182
   2,3-Bis(3-hydroxytetradecanoyl)-beta-D-glucosaminyl 1-phosphate + UDP-2,3-bis(3-hydroxytetradecanoyl)glucosamine → H+ + Lipid A Disaccharide + UDP  (cytosol)
   Genes: WP_068193319.1

34. Tetraacyldisaccharide 4'kinase, EC 2.7.1.130
   ATP + Lipid A Disaccharide → ADP + H+ + 2,3,2'3'-Tetrakis(beta-hydroxymyristoyl)-D-glucosaminyl-1,6-beta-D-glucosamine 1,4'-bisphosphate  (cytosol)
   Genes: WP_068195373.1

35. UDP-sugar hydrolase, EC 3.6.1.54
   H2O + UDP-2,3-bis(3-hydroxytetradecanoyl)glucosamine → 2 H+ + 2,3-Bis(3-hydroxytetradecanoyl)-beta-D-glucosaminyl 1-phosphate + UMP  (cytosol)
   Genes: WP_099092920.1

36. Endotoxin Synthesis (myristoyl transferase), EC 2.3.1.243
   KDO(2)-lipid IV(A) with laurate + Myristoyl-ACP (n-C14:0ACP) → Acyl carrier protein + KDO(2)-lipid (A)  (cytosol)

37. Heptosyltransferase I (LPS core synthesis), EC 2.4
   ADP-L-glycero-D-manno-heptose + KDO(2)-lipid (A) → ADP + H+ + Heptosyl-kdo2-lipidA  (cytosol)
   Genes: WP_068192420.1

38. Heptosyltransferase II (LPS core synthesis), EC 2
   ADP-L-glycero-D-manno-heptose + Heptosyl-kdo2-lipidA → ADP + H+ + Heptosyl-heptosyl-kdo2-lipidA  (cytosol)
   Genes: WP_068192473.1

39. Glucosyltransferase (LPS core synthesis) (glucosyl-(1->4Hep1)-heptosyl-(1->3)-heptosyl-(1->5)-kdo2-lipidA)
   Heptosyl-heptosyl-kdo2-lipidA + UDPglucose → H+ + UDP + Glucosyl-heptosyl-heptosyl-kdo2-lipidA  (cytosol)
   Genes: WP_099092885.1

40. Heptosyltransferase (LPS core synthesis) (heptosyl-(1->3Hep2)-glucosyl-(1->4Hep1)-heptosyl-(1->3)-heptosyl-(1->5)-kdo2-lipidA)
   ADP-L-glycero-D-manno-heptose + Glucosyl-heptosyl-heptosyl-kdo2-lipidA → ADP + H+ + Heptosyl-glucosyl-heptosyl-heptosyl-kdo2-lipidA  (cytosol)

41. Geobacter metallireucens modelified lipid A transport via ABC system (periplasm)
   ATP [cytosol] + H2O [cytosol] + Heptosyl-glucosyl-heptosyl-heptosyl-kdo2-lipidA [cytosol] → ADP [cytosol] + H+ [cytosol] + Phosphate [cytosol] + Heptosyl-glucosyl-heptosyl-heptosyl-kdo2-lipidA [periplasm]
   Genes: WP_068189063.1

42. LPS heptose kinase I (LPS core synthesis)
   ATP + Heptosyl-heptosyl-kdo2-lipidA → ADP + H+ + Phospho-heptosyl-heptosyl-kdo2-lipidA  (cytosol)

43. Heptosyltransferase III (LPS core synthesis)
   ADP-L-glycero-D-manno-heptose + Phospho-heptosyl-heptosyl-kdo2-lipidA → ADP + H+ + Heptosyl-phospho-heptosyl-heptosyl-kdo2-lipidA  (cytosol)
   Genes: WP_068192420.1

44. LPS heptose kinase II (LPS core synthesis)
   ATP + Heptosyl-phospho-heptosyl-heptosyl-kdo2-lipidA → ADP + H+ + Phospho-heptosyl-phospho-heptosyl-heptosyl-kdo2-lipidA  (cytosol)

45. 3-deoxy-D-manno-octulosonic acid transferase III (LPS core biosynthesis)
   CMP-3-deoxy-D-manno-octulosonate + Phospho-heptosyl-phospho-heptosyl-heptosyl-kdo2-lipidA → CMP + H+ + Kdo-phospho-heptosyl-phospho-heptosyl-heptosyl-kdo2-lipidA  (cytosol)

46. Rhamnosyltransferase I (LPS core biosynthesis)
   DTDP-L-rhamnose + Kdo-phospho-heptosyl-phospho-heptosyl-heptosyl-kdo2-lipidA → DTDP + H+ + Inner core oligosaccharide lipid A (E coli)  (cytosol)

47. Glucosyltransferase I (LPS core synthesis)
   Inner core oligosaccharide lipid A (E coli) + UDPglucose → Glucosyl-inner core oligosaccharide lipid A + H+ + UDP  (cytosol)
   Genes: WP_068196369.1

48. Galactosyltransferase I (LPS core synthesis)
   Glucosyl-inner core oligosaccharide lipid A + UDPglucose → Galactosyl-glucosyl-inner core oligosaccharide lipid A + H+ + UDP  (cytosol)

49. Glucosyltransferase II (LPS core synthesis)
   Galactosyl-glucosyl-inner core oligosaccharide lipid A + UDPglucose → Glucosyl-galactosyl-glucosyl-inner core oligosaccharide lipid A + H+ + UDP  (cytosol)

50. Glucosyltransferase III (LPS core synthesis)
   Glucosyl-galactosyl-glucosyl-inner core oligosaccharide lipid A + UDPglucose → Glucosyl-glucosyl-galactosyl-glucosyl-inner core oligosaccharide lipid A + H+ + UDP  (cytosol)

51. Heptosyltransferase IV (LPS core synthesis), EC 2.4.1.56
   ADP-L-glycero-D-manno-heptose + Glucosyl-glucosyl-galactosyl-glucosyl-inner core oligosaccharide lipid A → ADP + Core oligosaccharide lipid A + H+  (cytosol)

52. Core oligosaccharide lipid A transport via ABC system (periplasm)
   ATP [cytosol] + Core oligosaccharide lipid A [cytosol] + H2O [cytosol] → ADP [cytosol] + H+ [cytosol] + Phosphate [cytosol] + Core oligosaccharide lipid A [periplasm]
   Genes: WP_068196269.1

53. Core oligosaccharide lipid A transport via vector (periplasm to extracellular)
   Core oligosaccharide lipid A [periplasm] → Core oligosaccharide lipid A [extracellular space]

54. O16 anitgen (x4) ligase (periplasm)
   Core oligosaccharide lipid A + (O16 antigen)x4 undecaprenyl diphosphate → H+ + (O16 antigen)x4 core oligosaccharide lipid A + Undecaprenyl diphosphate  (periplasm)

55. O16 antigen (x4) core oligosaccharide lipid A transport (periplasm to extracellular)
   (O16 antigen)x4 core oligosaccharide lipid A [periplasm] → (O16 antigen)x4 core oligosaccharide lipid A [extracellular space]

56. Lipid A transport via ABC system (periplasm)
   ATP [cytosol] + H2O [cytosol] + KDO(2)-lipid (A) [cytosol] → ADP [cytosol] + H+ [cytosol] + Phosphate [cytosol] + KDO(2)-lipid (A) [periplasm]
   Genes: WP_068189063.1 or WP_068196269.1

57. Lipid A transport via vector (periplasm to extracellular)
   KDO(2)-lipid (A) [periplasm] → KDO(2)-lipid (A) [extracellular space]

58. Rhamanosyl-N-acetylglucosamyl-undecaprenyl diphosphate O-acetyltransferase (LPS O16 antigen biosynthesis)
   Acetyl-CoA + Rhamanosyl-N-acetylglucosamyl-undecaprenyl diphosphate → O-acetyl-rhamanosyl-N-acetylglucosamyl-undecaprenyl diphosphate + CoA  (cytosol)

59. Glucosyltransferase I (LPS O16 antigen biosynthesis)
   O-acetyl-rhamanosyl-N-acetylglucosamyl-undecaprenyl diphosphate + UDPglucose → Glucosyl-O-acetyl-rhamanosyl-N-acetylglucosamyl-undecaprenyl diphosphate + H+ + UDP  (cytosol)

60. Galactofuranosyltransferase (LPS O16 antigen biosynthesis)
   Glucosyl-O-acetyl-rhamanosyl-N-acetylglucosamyl-undecaprenyl diphosphate + UDP-D-galacto-1,4-furanose → Galactofuranosyl-glucosyl-O-acetyl-rhamanosyl-N-acetylglucosamyl-undecaprenyl diphosphate + H+ + UDP  (cytosol)

61. Glucosyltransferase II (LPS O16 antigen biosynthesis)
   Galactofuranosyl-glucosyl-O-acetyl-rhamanosyl-N-acetylglucosamyl-undecaprenyl diphosphate + UDPglucose → H+ + O16 antigen undecaprenyl diphosphate + UDP  (cytosol)

62. O16 antigen (flippase, cytoplasm to periplasm)
   O16 antigen undecaprenyl diphosphate [cytosol] → O16 antigen undecaprenyl diphosphate [periplasm]

63. O16 antigen polymerase (periplasm)
   2 O16 antigen undecaprenyl diphosphate → H+ + (O16 antigen)x2 undecaprenyl diphosphate + Undecaprenyl diphosphate  (periplasm)

64. O16 antigen polymerase (periplasm)
   (O16 antigen)x2 undecaprenyl diphosphate + O16 antigen undecaprenyl diphosphate → H+ + (O16 antigen)x3 undecaprenyl diphosphate + Undecaprenyl diphosphate  (periplasm)

65. O16 antigen polymerase (periplasm)
   (O16 antigen)x3 undecaprenyl diphosphate + O16 antigen undecaprenyl diphosphate → H+ + (O16 antigen)x4 undecaprenyl diphosphate + Undecaprenyl diphosphate  (periplasm)

66. Sedoheptulose 7-phosphate isomerase, EC 5.3.1.28
   Sedoheptulose 7-phosphate → D-Glycero-D-manno-heptose 7-phosphate  (cytosol)
   Genes: WP_068198080.1

67. D-glycero-D-manno-heptose 7-phosphate kinase
   ATP + D-Glycero-D-manno-heptose 7-phosphate → ADP + D-Glycero-D-manno-heptose 1,7-bisphosphate + H+  (cytosol)
   Genes: WP_068196200.1

68. D-glycero-D-manno-heptose 1,7-bisphosphate phosphatase
   D-Glycero-D-manno-heptose 1,7-bisphosphate + H2O → D-Glycero-D-manno-heptose 1-phosphate + Phosphate  (cytosol)
   Genes: WP_068193388.1

69. D-glycero-D-manno-hepose 1-phosphate adenyltransferase, EC 2.7.7.70
   ATP + D-Glycero-D-manno-heptose 1-phosphate + H+ → ADP-D-glycero-D-manno-heptose + Diphosphate  (cytosol)
   Genes: WP_068196200.1

70. ADP-D-glycero-D-manno-heptose epimerase, EC 5.1.3.20
   ADP-D-glycero-D-manno-heptose → ADP-L-glycero-D-manno-heptose  (cytosol)
   Genes: WP_068193305.1

71. UDP-N-acetylglucosamine 3-dehydrogenase, NAD-dependent
   NAD+ + UDP-N-acetyl-D-glucosamine ⇌ H+ + NADH + UDP-2-acetamido-2-deoxy-alpha-D-ribo-hexopyranos-3-ulose  (cytosol)

72. UDP-2-acetamido-2-deoxy-alpha-D-ribo-hexopyranos-3-ulose 3-aminotransferase
   L-Glutamate + UDP-2-acetamido-2-deoxy-alpha-D-ribo-hexopyranos-3-ulose ⇌ 2-Oxoglutarate + UDP-2-N-acetylglucose-2,3-diamine  (cytosol)
   Genes: WP_068197928.1

73. UDP-4''-ketopentose:UDP-4-amino-4-deoxy-L-arabinose aminotransferase, EC 2.6.1.87
   L-Glutamate + UDP-4-keto-pyranose ⇌ 2-Oxoglutarate + Uridine 5''-diphospho-{beta}-4-deoxy-4-amino-L-arabinose  (cytosol)
   Genes: WP_068188257.1 or WP_068194186.1

74. UDP-L-Ara4N formyltransferase, EC 2.1.2.13
   10-Formyltetrahydrofolate + Uridine 5''-diphospho-{beta}-4-deoxy-4-amino-L-arabinose → H+ + 5,6,7,8-Tetrahydrofolate + Uridine 5''-diphospho-{beta}-4-deoxy-4-formamido-L-arabinose  (cytosol)
   Genes: WP_068197836.1

75. UDP-glucuronate C-4'' decarboxylase, EC 1.1.1.305
   NAD+ + UDP-D-glucuronate → CO2 + NADH + UDP-4-keto-pyranose  (cytosol)